MapMan bin: Solute transport > carrier-mediated transport > BART superfamily > BASS family
Species: Tripterygium wilfordii
Database: MapMan bin assignment (PLAZA 5.0)
Identifier: 24.2.5.1
Parent bin: Solute transport > carrier-mediated transport > BART superfamily
Child terms with annotated genes: Solute transport > carrier-mediated transport > BART superfamily > BASS family > 2-keto acid transporter (BAT) (5)

Solute transport > carrier-mediated transport > BART superfamily > BASS family > 2-keto acid transporter (BAT) (5):
TWI18G0798, TWI38G0474, TWI32G0927, TWI59G1092, TWI15G0455
